A KEGG organism pathway
Organism: Candidatus Izimoplasma sp. HR1 (Prokaryotes > Bacteria > Mycoplasmatota > Izemoplasma)
The steps and any description are KEGG's general ones. This genome's genes are matched to them by orthology.

[Genes]
  nth (KQ51_01688): Endonuclease III [K10773; EC 3.2.2.-, 4.2.99.18]
  ung (KQ51_00933): Uracil-DNA glycosylase [K03648; EC 3.2.2.27]
  mutM (KQ51_01745): Formamidopyrimidine-DNA glycosylase [K10563; EC 3.2.2.23, 4.2.99.18]
  alkA (KQ51_01255): DNA-3-methyladenine glycosylase [K01247; EC 3.2.2.21]
  tag (KQ51_00968): DNA-3-methyladenine glycosylase 1 [K01246; EC 3.2.2.20]
  exoA (KQ51_00647): Exodeoxyribonuclease [K01142; EC 3.1.11.2]
  nfo (KQ51_01448): putative endonuclease 4 [K01151; EC 3.1.21.2]
  polA (KQ51_01748): DNA polymerase I [K02335; EC 2.7.7.7]
  recJ (KQ51_01144): Single-stranded-DNA-specific exonuclease RecJ [K07462; EC 3.1.-.-]
  ligA (KQ51_00458): DNA ligase [K01972; EC 6.5.1.2]

This pathway is Base excision repair - Candidatus Izimoplasma sp. HR1.
KEGG pathway mbj03410
Class: Genetic Information Processing > Replication and repair
